N(7)-methylguanine-tRNA biosynthesis in Phyllobacterium zundukense

Class: tRNA modification. Proteins placed by automatic annotation (unreviewed entries).

Member: tRNA (guanine(46)-N(7))-methyltransferase (EC 2.1.1.33). Genes: trmB (B5P45_26220, A0A2N9VT07)
  guanosine(46) in tRNA + S-adenosyl-L-methionine = N(7)-methylguanosine(46) in tRNA + S-adenosyl-L-homocysteine [RHEA:42708]
